627089.4 (emmamglass/ProbioticsAndWomensHealth): Styrene degradation
Organism: Mycobacterium simulans
3 reactions and 10 genes.
The model file names no subsystems; reactions are grouped by the subsystem or pathway that their identifiers have in BiGG, VMH, KEGG or MetaCyc, so a group may be only a fragment of its pathway.
Gene identifiers with a prefix, such as mid:MIP_01280, appear to be sequence matches in KEGG and can belong to other species.

1. 2-Hydroxy-6-oxoocta-2,4,7-trienoate formylhydrolase (rxn03663_c), EC 3.7.1.9
   2-Hydroxy-6-oxoocta-2,4,7-trienoate + H2O → H+ + Acrylate + Oxopent-4-enoate  (cytosol)
   Genes: mid:MIP_01280 or hch:HCH_03715

2. rxn03799 (rxn03799_c), EC 2.8.3.12
   Acrylate + Acetyl-CoA ⇌ Acetate + Acrylyl-CoA  (cytosol)
   Genes: mao:MAP4_3352 or sini:GT972_08450

3. Acrylamidase (rxn38278_c), EC 3.5.1.4
   Acrylamide + H2O → NH3 + Acrylate  (cytosol)
   Genes: mcx:BN42_40883 or mtu:Rv2363 or lagg:B0E33_10030 or mnv:MNVI_08360 or mshg:MSG_04336 or mkn:MKAN_06715

Genes: mao:MAP4_3352, sini:GT972_08450, mid:MIP_01280, hch:HCH_03715, mcx:BN42_40883, mtu:Rv2363, lagg:B0E33_10030, mnv:MNVI_08360, mshg:MSG_04336, mkn:MKAN_06715